L-methionine biosynthesis via de novo pathway in Folsomia candida

Class: Amino-acid biosynthesis. Proteins placed by automatic annotation (unreviewed entries).

Sub-pathway: L-methionine from L-homocysteine (MetH route)
Step 1 of 1: methionine synthase (EC 2.1.1.13). Genes: Fcan01_13748 (A0A226E3R8)
  (6S)-5-methyl-5,6,7,8-tetrahydrofolate + L-homocysteine = (6S)-5,6,7,8-tetrahydrofolate + L-methionine [RHEA:11172]

Not placed at a step:
Other members. Genes: Fcan01_01918 (A0A226F0K0)
